Pentose phosphate pathway in unclassified Ruminococcaceae (metagenomic species pangenome msp_1850)
Subsystem of Gut microbiome atlas model msp_1850, a genome-scale metabolic model of unclassified Ruminococcaceae (metagenomic species pangenome msp_1850). It holds 7 reactions.
The model file names no subsystems; reactions are grouped by the subsystem or pathway that their identifiers have in BiGG, VMH, KEGG or MetaCyc, so a group may be only a fragment of its pathway.

1. ATP:D-ribose 5-phosphotransferase (rxn00772), EC 2.7.1.15
   ATP + D-Ribose → ADP + ribose-5-phosphate  (cytosol)

2. ATP:D-ribose-5-phosphate pyrophosphotransferase (rxn00770), EC 2.7.6.1
   ATP + ribose-5-phosphate → AMP + PRPP  (cytosol)

3. D-Ribose-5-phosphate ketol-isomerase (rxn00777), EC 5.3.1.6
   ribose-5-phosphate ⇌ D-Ribulose5-phosphate  (cytosol)

4. D-Ribulose-5-phosphate 3-epimerase (rxn01116), EC 5.1.3.1
   D-Ribulose5-phosphate ⇌ D-Xylulose5-phosphate  (cytosol)

5. D-Ribose 1,5-phosphomutase (rxn00778), EC 5.4.2.2, 5.4.2.7
   Ribose 1-phosphate ⇌ ribose-5-phosphate  (cytosol)

6. 2-dehydro-3-deoxy-D-gluconate-6-phosphate (rxn03884), EC 4.1.2.14
   2-Keto-3-deoxy-6-phosphogluconate ⇌ Pyruvate + Glyceraldehyde3-phosphate  (cytosol)

7. Sedoheptulose-7-phosphate:D-glyceraldehyde-3-phosphate (rxn01200), EC 2.2.1.1
   Glyceraldehyde3-phosphate + Sedoheptulose7-phosphate → ribose-5-phosphate + D-Xylulose5-phosphate  (cytosol)